Pathway: Cysteine and methionine metabolism - Choristoneura fumiferana (eastern spruce budworm)
KEGG pathway cfum00270
Organism: Choristoneura fumiferana (eastern spruce budworm) (Eukaryotes > Animals > Insects > Lepidoptera)
Derived from the reference map by orthology, which does not show that the pathway is active here.
Only part of this genome's gene assignments is listed here.
Class: Metabolism > Amino acid metabolism

Methionine degradation (module M00035, complete in this genome):
1) L-Methionine => S-Adenosyl-L-methionine. Orthophosphate + Diphosphate + S-Adenosyl-L-methionine <=> ATP + L-Methionine + H2O (R00177, EC 2.5.1.6). Catalysed by S-adenosylmethionine synthetase: Sam-S (141427532).
2) S-Adenosyl-L-methionine => S-Adenosyl-L-homocysteine. S-Adenosyl-L-methionine + DNA cytosine <=> S-Adenosyl-L-homocysteine + 5-Methylcytosine in DNA (R04858, EC 2.1.1.37). Catalysed by DNA (cytosine-5)-methyltransferase 1: Dnmt1 (141437355).
3) S-Adenosyl-L-homocysteine => L-Homocysteine. S-Adenosyl-L-homocysteine + H2O <=> Adenosine + L-Homocysteine (R00192, EC 3.13.2.1). Catalysed by adenosylhomocysteinase: Ahcy (141426684), 141443291.
4) L-Serine + L-Homocysteine => L-Cystathionine. L-Serine + L-Homocysteine <=> L-Cystathionine + H2O (R01290, EC 4.2.1.22). Catalysed by cystathionine beta-synthase: Cbs (141432614).

Methionine salvage pathway (module M00034, partly present):
1) L-Methionine => S-Adenosyl-L-methionine. Reaction R00177 (Sam-S), as in step 1 of module M00035.
2) S-Adenosyl-L-methionine => S-Adenosylmethioninamine. S-Adenosyl-L-methionine + H+ <=> S-Adenosylmethioninamine + CO2 (R00178, EC 4.1.1.50). Catalysed by S-adenosylmethionine decarboxylase: SamDC (141441001).
3) S-Adenosylmethioninamine => 5'-Methylthioadenosine. S-Adenosylmethioninamine + Putrescine <=> 5'-Methylthioadenosine + Spermidine (R01920, EC 2.5.1.16). Catalysed by spermidine synthase: SpdS (141431823).
4) 5'-Methylthioadenosine => 5-Methylthio-D-ribose. Reaction R01401.
5) 5-Methylthio-D-ribose => S-Methyl-5-thio-D-ribose 1-phosphate. Reaction R04143.
  Alternative to steps 4-5: 5'-Methylthioadenosine => S-Methyl-5-thio-D-ribose 1-phosphate. 5'-Methylthioadenosine + Orthophosphate <=> Adenine + S-Methyl-5-thio-D-ribose 1-phosphate (R01402, EC 2.4.2.28). Catalysed by 5'-methylthioadenosine phosphorylase: Mtap (141440192).
6) S-Methyl-5-thio-D-ribose 1-phosphate <=> S-Methyl-5-thio-D-ribulose 1-phosphate (R04420, EC 5.3.1.23). Catalysed by methylthioribose-1-phosphate isomerase: 141427353.
7) S-Methyl-5-thio-D-ribulose 1-phosphate => 2,3-Diketo-5-methylthiopentyl-1-phosphate. S-Methyl-5-thio-D-ribulose 1-phosphate <=> 2,3-Diketo-5-methylthiopentyl-1-phosphate + H2O (R07392, EC 4.2.1.109). Catalysed by methylthioribulose-1-phosphate dehydratase: 141436186.
8) 2,3-Diketo-5-methylthiopentyl-1-phosphate => 2-Hydroxy-3-keto-5-methylthiopentenyl-1-phosphate. Reaction R07393.
9) 2-Hydroxy-3-keto-5-methylthiopentenyl-1-phosphate => 1,2-Dihydroxy-5-(methylthio)pent-1-en-3-one. Reaction R07394.
10) 1,2-Dihydroxy-5-(methylthio)pent-1-en-3-one => 4-Methylthio-2-oxobutanoic acid. 1,2-Dihydroxy-5-(methylthio)pent-1-en-3-one + Oxygen <=> 4-Methylthio-2-oxobutanoic acid + Formate (R07364, EC 1.13.11.54). Catalysed by 1,2-dihydroxy-3-keto-5-methylthiopentene dioxygenase: Adi1 (141437734).
11) 4-Methylthio-2-oxobutanoic acid => L-Methionine. 4-Methylthio-2-oxobutanoic acid + L-Glutamate <=> L-Methionine + 2-Oxoglutarate (R07396, EC 2.6.1.5). Catalysed by tyrosine aminotransferase: Tat (141426714).

Further reactions:
  L-Cystathionine <=> L-Cysteine. L-Cystathionine + H2O <=> L-Cysteine + Ammonia + 2-Oxobutanoate (R01001, EC 4.4.1.1). Catalysed by cystathionine gamma-lyase: Cth (141437799).
  S-Adenosyl-L-methionine => S-Adenosyl-L-homocysteine. S-Adenosyl-L-methionine + Glycine <=> S-Adenosyl-L-homocysteine + Sarcosine (R00367, EC 2.1.1.20). Catalysed by glycine N-methyltransferase: Gnmt (141445631).
  S-Adenosylmethioninamine => 5'-Methylthioadenosine. S-Adenosylmethioninamine + Spermidine <=> 5'-Methylthioadenosine + Spermine (R02869, EC 2.5.1.22). Catalysed by spermine synthase: Sms (141433570).
  1,2-Dihydroxy-5-(methylthio)pent-1-en-3-one => 3-(Methylthio)propanoate. 1,2-Dihydroxy-5-(methylthio)pent-1-en-3-one + Oxygen <=> 3-(Methylthio)propanoate + Formate + CO (R07363, EC 1.13.11.53). Catalysed by 1,2-dihydroxy-3-keto-5-methylthiopentene dioxygenase: Adi1.
  2-Oxobutanoate <=> (S)-2-Aminobutanoate. (S)-2-Aminobutanoate + 2-Oxoglutarate <=> 2-Oxobutanoate + L-Glutamate (R10991, EC 2.6.1.42). Catalysed by branched-chain amino acid aminotransferase: Bcat (141442580).
  (S)-2-Aminobutanoate => gamma-L-Glutamyl-L-2-aminobutyrate. ATP + L-Glutamate + (S)-2-Aminobutanoate <=> ADP + Orthophosphate + gamma-L-Glutamyl-L-2-aminobutyrate (R10993, EC 6.3.2.2). Catalysed by glutamate---cysteine ligase catalytic subunit: Gclc (141429011).
  gamma-L-Glutamyl-L-2-aminobutyrate => Ophthalmate. ATP + gamma-L-Glutamyl-L-2-aminobutyrate + Glycine <=> ADP + Orthophosphate + Ophthalmate (R10994, EC 6.3.2.3). Catalysed by glutathione synthase: 141441839.
  2-Oxobutanoate <=> (S)-2-Aminobutanoate. L-Alanine + 2-Oxobutanoate <=> Pyruvate + (S)-2-Aminobutanoate (R10992, EC 2.6.1.44). Catalysed by alanine-glyoxylate transaminase / (R)-3-amino-2-methylpropionate-pyruvate transaminase: 141430127.
  L-Cysteine <=> Pyruvate. L-Cysteine + H2O <=> Hydrogen sulfide + Pyruvate + Ammonia (R00782, EC 4.4.1.1). Catalysed by cystathionine gamma-lyase: Cth.
  L-Cysteine => 3-Sulfino-L-alanine. L-Cysteine + Oxygen <=> 3-Sulfino-L-alanine (R00893, EC 1.13.11.20). Catalysed by cysteine dioxygenase: 141443551.
  3-Sulfino-L-alanine => 3-Sulfinylpyruvate. 3-Sulfino-L-alanine + 2-Oxoglutarate <=> 3-Sulfinylpyruvate + L-Glutamate (R02619, EC 2.6.1.1). Catalysed by aspartate aminotransferase, cytoplasmic: Got1 (141431116), 141445226; aspartate aminotransferase, mitochondrial: 141426119, Got2 (141426842).
  Mercaptopyruvate => 3-Mercaptolactate. 3-Mercaptolactate + NAD+ <=> Mercaptopyruvate + NADH + H+ (R03104, EC 1.1.1.27). Catalysed by L-lactate dehydrogenase: 141433222.
  L-Cysteine <=> Mercaptopyruvate. L-Cysteine + 2-Oxoglutarate <=> Mercaptopyruvate + Glutamate (R00896, EC 2.6.1.1). Catalysed by aspartate aminotransferase, cytoplasmic: Got1, 141445226; aspartate aminotransferase, mitochondrial: 141426119, Got2.
  L-Cysteate <=> 3-Sulfopyruvate. L-Cysteate + 2-Oxoglutarate <=> 3-Sulfopyruvate + L-Glutamate (R02433, EC 2.6.1.1). Catalysed by aspartate aminotransferase, cytoplasmic: Got1, 141445226; aspartate aminotransferase, mitochondrial: 141426119, Got2.
  L-Cystine => Thiocysteine. L-Cystine + H2O <=> Pyruvate + Ammonia + Thiocysteine (R02408, EC 4.4.1.1). Catalysed by cystathionine gamma-lyase: Cth.
  O-Phospho-L-serine <=> 3-Phosphonooxypyruvate. O-Phospho-L-serine + 2-Oxoglutarate <=> 3-Phosphonooxypyruvate + L-Glutamate (R04173, EC 2.6.1.52). Catalysed by phosphoserine aminotransferase: Psat1 (141427409).
  3-Phosphonooxypyruvate <=> 3-Phospho-D-glycerate. 3-Phospho-D-glycerate + NAD+ <=> 3-Phosphonooxypyruvate + NADH + H+ (R01513, EC 1.1.1.95). Catalysed by D-3-phosphoglycerate dehydrogenase / 2-oxoglutarate reductase: 141433686.
  (2R)-3-Sulfolactate <=> 3-Sulfopyruvate. (2R)-3-Sulfolactate + NAD+ <=> 3-Sulfopyruvate + NADH + H+ (R07136, EC 1.1.1.37). Catalysed by malate dehydrogenase: Mdh1 (141432170).

Modules complete in this genome:
  Methionine degradation (M00035)
  Cysteine biosynthesis, homocysteine + serine => cysteine (M00338)
